Synthesis of GDP-mannose

Organism: Caenorhabditis elegans
Source: Reactome R-CEL-446205; GO: GDP-mannose biosynthetic process (GO:0009298)

Inferred computationally, by protein orthology, from the curated human pathway; names of forms and residue numbers follow that pathway's proteins.

Part of: Synthesis of substrates in N-glycan biosythesis

Steps in order:

Reaction 1: MPI isomerises Fru6P to Man6P
Reaction: Fru(6)P => Man6P
Compartment: cytosol
Enzyme or catalyst: MPI (ZK632.4), mannose-6-phosphate isomerase activity (EC 5.3.1.8)
Where:
  Fru(6)P = beta-D-fructofuranose 6-phosphate(2-)
  Man6P = D-mannopyranose 6-phosphate(2-)
PMID: 8307007, 10980531
Follows, from another pathway: GPI dimer isomerizes G6P (in Glycolysis)
Leads to: step 3

Reaction 2: HK1 phosphorylates Mannose to Man6P
Reaction: ATP + Man => H+ + ADP + Man6P
Compartment: cytosol
Enzyme or catalyst: Homologues of HK1, mannokinase activity (EC 2.7.1.7)
Where:
  Man = D-mannopyranose
  Homologues of HK1 = any of hxk-1, hxk-3, hxk-2
PMID: 14191428, 13681085
Leads to: step 3

Reaction 3: PMM1,2 isomerise Man6P to Man1P
Reaction: Man6P => Man1P
Compartment: cytosol
Enzyme or catalyst: PMM1,2, phosphomannomutase activity (EC 5.4.2.8)
Where:
  Man1P = alpha-D-mannose 1-phosphate(2-)
  PMM1,2 = any of PMM1 (F52B11.2), PMM2 (F52B11.2)
PMID: 16540464, 9070917, 9119384, 9140401
Leads to: step 4

Reaction 4: GMPPB converts Mannose-1-phosphate to GDP-Mannose
Reaction: H+ + GTP + Man1P => GDP-Man + PPi
Compartment: cytosol
Enzyme or catalyst: GMPP, mannose-1-phosphate guanylyltransferase (GTP) activity (active unit: GMPPB (tag-335)) (EC 2.7.7.13)
Positive regulators: GTP
Inhibitors (-): GDP-Man
Where:
  GDP-Man = GDP-alpha-D-mannose(2-)
  GMPP = complex of 4 GMPPA (Y47D9A.1), 8 GMPPB (tag-335)
PMID: 5946626, 11082198, 24035193, 33986552

Participating genes (7): F52B11.2, Y47D9A.1, ZK632.4, hxk-1, hxk-2, hxk-3, tag-335